activated TAK1 mediates p38 MAPK activation

Organism: Rattus norvegicus
Source: Reactome R-RNO-450302; GO: p38MAPK cascade (GO:0038066)

Inferred computationally, by protein orthology, from the curated human pathway; names of forms and residue numbers follow that pathway's proteins.

Part of: MAP kinase activation

Evidence (PubMed): 8533096, 10878576, 26988982, 8622669, 15837794

Steps in order:

(1) activated human TAK1 phosphorylates MKK3/MKK6
Reaction: 2 ATP + MKK3, MKK6 => p-S218,T222-MAP2K3, p-S207,T211-MAP2K6 + 2 ADP
Location: cytosol
Catalysed by: Activated TAK complexes, protein serine/threonine kinase activity (active unit: p-T184,T187-MAP3K7 (Map3k7)) (EC 2.7.11.-)
Where:
  MKK3, MKK6 = any of MAP2K3, MAP2K6
  p-S218,T222-MAP2K3, p-S207,T211-MAP2K6 = any of p-S218,T222-MAP2K3 (Map2k3), p-S207,T211-MAP2K6 (Map2k6)
  p-S218,T222-MAP2K3 (Map2k3): with O-phospho-L-serine at 218, O-phospho-L-threonine at 222
  p-S207,T211-MAP2K6 (Map2k6): with O-phospho-L-serine at 207, O-phospho-L-threonine at 211
  Activated TAK complexes = any of hp-IRAK1:K63polyUboligo-TRAF6:Activated TAK1 complex, PAMP:NOD oligomer:K63-polyUb-RIP2:NEMO:activated TAK1 complex, K63pUb-TRAF6:TAB1:TAB2,TAB3:free pUb:p-T-TAK1, p-IRAK2:K63-linked pUb oligo-TRAF6:free K63-linked pUb:p-TAK1complex
  hp-IRAK1:K63polyUboligo-TRAF6:Activated TAK1 complex = complex of hp-IRAK1:3xK63-polyUb-TRAF6:3xUBE2N:UBE2V1, TAK1 complex
  hp-IRAK1:3xK63-polyUb-TRAF6:3xUBE2N:UBE2V1 = complex of 2 K63polyUb-TRAF6, hp-IRAK1:K63polyUb-TRAF6, 3 UBE2N:UBE2V1
  K63polyUb-TRAF6: with ubiquitinylated lysine at 124
  hp-IRAK1:K63polyUb-TRAF6 = complex of p-2S,S376,T,T209,T387-IRAK1 (Irak1), K63polyUb-TRAF6
  p-2S,S376,T,T209,T387-IRAK1 (Irak1): with O-phospho-L-threonine at 387, O-phospho-L-serine at 376, O-phospho-L-threonine at 209, 2 x O-phospho-L-serine, O-phospho-L-threonine
  UBE2N:UBE2V1 = complex of A0A8I6AT35, UBE2N
  TAK1 complex = complex of TAB2,TAB3, MAP3K7, TAB1
  TAB2,TAB3 = any of TAB2, TAB3
  PAMP:NOD oligomer:K63-polyUb-RIP2:NEMO:activated TAK1 complex = complex of PAMP:NOD oligomer:K63-polyUb-RIP2:NEMO, TAK1 complex
  PAMP:NOD oligomer:K63-polyUb-RIP2:NEMO = complex of PAMP:NOD oligomer:K63-Ub-RIP2, IKBKG
  PAMP:NOD oligomer:K63-Ub-RIP2 = complex of PAMP:NOD oligomer, 6 Ub-209-RIPK2
  PAMP:NOD oligomer = any of NOD1:iE-DAP oligomer, MDP:NOD2 oligomer
  NOD1:iE-DAP oligomer = complex of 6 NOD1:iE-DAP
  NOD1:iE-DAP = complex of iE-DAP, NOD1
  iE-DAP = gamma-D-glutamyl-meso-diaminopimelic acid
  MDP:NOD2 oligomer = complex of 6 MDP:NOD2
  MDP:NOD2 = complex of NOD2, MDP
  MDP = muramyl dipeptide
  Ub-209-RIPK2: with ubiquitinylated lysine at 209
  K63pUb-TRAF6:TAB1:TAB2,TAB3:free pUb:p-T-TAK1 = complex of 2 TAB2,TAB3, 2 TAB1, 2 K63polyUb, K63polyUb-TRAF6, 2 p-T184,T187-MAP3K7 (Map3k7)
  p-T184,T187-MAP3K7 (Map3k7): with O-phospho-L-threonine at 184, O-phospho-L-threonine at 187
  p-IRAK2:K63-linked pUb oligo-TRAF6:free K63-linked pUb:p-TAK1complex = complex of 3 K63polyUb, p-IRAK2:K63-linked pUb oligo-TRAF6, 3 p-T184,T187-MAP3K7 (Map3k7)
  p-IRAK2:K63-linked pUb oligo-TRAF6 = complex of p-IRAK2 (Irak2), 3 K63polyUb-TRAF6
  p-IRAK2 (Irak2): with phosphorylated residue
Evidence (PubMed): 8533096, 16186825, 8622669, 15837794
Follows, from another pathway: Auto phosphorylation of TAK1 bound to p-IRAK2:pUb oligo-TRAF6: free K63 pUb:TAB1:TAB2/TAB3 (in IRAK2 mediated activation of TAK1 complex); Activation of TAK1 complex bound to activated TLR4 complex (in TRAF6-mediated induction of TAK1 complex within TLR4 complex)
Next: step 2

(2) Phosphorylated MKK3/MKK6 migrates to nucleus
Reaction: p-S218,T222-MAP2K3, p-S207,T211-MAP2K6 [cytosol] => p-S189,T193-MAP2K3, p-S207,T211-MAP2K6 [nucleoplasm]
Where:
  p-S189,T193-MAP2K3, p-S207,T211-MAP2K6 = any of p-S218,T222-MAP2K3 (Map2k3), p-S207,T211-MAP2K6 (Map2k6)
Evidence (PubMed): 9768359, 7535770
Follows, from another pathway: MAP3K5 phosphorylates MKK3 and MKK6 (in Oxidative Stress Induced Senescence)
Next: step 3
Leads on, in another pathway, to: Activated human MKK3/MKK6 phosphorylates p38 MAPK complexed with MAPKAPK5 (in Oxidative Stress Induced Senescence); MAP2K6 phosphorylates PIP4K2B (in PI5P Regulates TP53 Acetylation)

(3) Activated human MKK3/MKK6 phosphorylates p38 MAPK complexed with MAPKAPK2 or MAPKAPK3
Reaction: 2 ATP + p38 MAPK:MAPKAPK2,3 => p-p38 MAPK: MAPKAPK2,3 + 2 ADP
Location: nucleoplasm
Catalysed by: p-S189,T193-MAP2K3, p-S207,T211-MAP2K6, MAP kinase kinase activity (EC 2.7.12.2)
Where:
  p38 MAPK:MAPKAPK2,3 = complex of MAPKAP2,3, MAPK14,MAPK11
  MAPKAP2,3 = any of Mapkapk2, Mapkapk3
  MAPK14,MAPK11 = any of MAPK11, MAPK14
  p-p38 MAPK: MAPKAPK2,3 = complex of MAPKAP2,3, p-MAPK11/p-MAPK14
  p-MAPK11/p-MAPK14 = any of p-T180,Y182-MAPK11 (Mapk11), p-T180,Y182-MAPK14 (Mapk14)
  p-T180,Y182-MAPK11 (Mapk11): with O-phospho-L-threonine at 180, O4'-phospho-L-tyrosine at 182
  p-T180,Y182-MAPK14 (Mapk14): with O-phospho-L-threonine at 180, O4'-phospho-L-tyrosine at 182
Evidence (PubMed): 7535770, 8622669
Next: step 4
Leads on, in another pathway, to: Phosphorylated MAPKs phosphorylate ATF-2 (in Activation of the AP-1 family of transcription factors)

(4) Active p38 MAPK phosphorylates MAPKAPK2 or 3
Reaction: 3 ATP + p-p38 MAPK: MAPKAPK2,3 => p-p38 MAPK:p-MAPKAPK2/3 + 3 ADP
Location: nucleoplasm
Catalysed by: p-p38 MAPK: MAPKAPK2,3, protein serine/threonine kinase activity (active unit: p-MAPK11/p-MAPK14) (EC 2.7.11.-)
Where:
  p-p38 MAPK:p-MAPKAPK2/3 = complex of p-MAPK11/p-MAPK14, Active MAPKAP kinase
  Active MAPKAP kinase = any of p-T222,S272,T334-MAPKAPK2 (Mapkapk2), p-S,2T-MAPKAPK3 (Mapkapk3)
  p-T222,S272,T334-MAPKAPK2 (Mapkapk2): with O-phospho-L-threonine at 222, O-phospho-L-serine at 272, O-phospho-L-threonine at 334
  p-S,2T-MAPKAPK3 (Mapkapk3): with 2 x O-phospho-L-threonine, O-phospho-L-serine
Evidence (PubMed): 8774846, 8846784, 15287722, 17395714, 12171911, 8622688, 8626550, 17255097
Next: step 5
Leads on, in another pathway, to: p-MAPKAPK3 phosphorylates BMI1 (in Oxidative Stress Induced Senescence)

(5) Nuclear export of human p38 MAPK mediated by its substrate MAPKAPK2 or 3
Reaction: p-p38 MAPK:p-MAPKAPK2/3 [nucleoplasm] => p-p38 MAPK: p-S272,T222,T334-MAPKAPK2, p-S,2T-MAPKAPK3 [cytosol]
Where:
  p-p38 MAPK: p-S272,T222,T334-MAPKAPK2, p-S,2T-MAPKAPK3 = complex of p-S272,T222,T334-MAPKAPK2, p-S,2T-MAPKAPK3, p-p38 MAPK alpha/beta
  p-S272,T222,T334-MAPKAPK2, p-S,2T-MAPKAPK3 = any of p-S272,T222,T334-MAPKAPK2 (Mapkapk2), p-S,2T-MAPKAPK3 (Mapkapk3)
  p-S272,T222,T334-MAPKAPK2 (Mapkapk2): with O-phospho-L-threonine at 222, O-phospho-L-serine at 272, O-phospho-L-threonine at 334
  p-p38 MAPK alpha/beta = any of p-T180,Y182-MAPK11 (Mapk11), p-T180,Y182-MAPK14 (Mapk14)
Evidence (PubMed): 9768359, 12171911

Participating genes (19): A0A8I6AT35, Ikbkg, Irak1, Irak2, Map2k3, Map2k6, Map3k7, Mapk11, Mapk14, Mapkapk2, Mapkapk3, Nod1, Nod2, Ripk2, Tab1, Tab2, Tab3, Traf6, Ube2n